Organism: Micromonospora deserti. Proteins placed by automatic annotation (unreviewed entries).

Sub-pathway: selenocysteinyl-tRNA(Sec) from L-seryl-tRNA(Sec) (bacterial route)
Step 1 of 1: L-seryl-tRNA(Sec) selenium transferase (EC 2.9.1.1). Genes: selA (C1I99_25075, A0A2W2CP05)
  L-seryl-tRNA(Sec) + selenophosphate + H(+) = L-selenocysteinyl-tRNA(Sec) + phosphate [RHEA:22728]

Pathway: selenocysteinyl-tRNA(Sec) biosynthesis (aminoacyl-trna biosynthesis) in Micromonospora deserti.
